Organism: Cucumis sativus
Source: CucumberCyc enzyme list, placed on PMN pathways by enzyme name (computationally predicted pathway/genome database)

Reaction steps:
1. 2'-deoxyadenosine + ATP => H+ + dAMP + ADP (EC 2.7.1.74, 2.7.1.76, 2.7.1.145)
   enzyme: 2'-deoxyadenosine kinase, encoded by Cucsa.061670
2. ATP + dAMP => ADP + dADP (EC 2.7.4.13, 2.7.4.11)
   no enzyme is linked to this step in the database
3. ATP + dADP => ADP + dATP (EC 2.7.4.6)
   no enzyme is linked to this step in the database
4. 2'-deoxyguanosine + ATP => H+ + dGMP + ADP (EC 2.7.1.74, 2.7.1.113, 2.7.1.145)
   enzyme: 2'-deoxyguanosine kinase, encoded by Cucsa.061670
5. ATP + dGMP <=> ADP + dGDP (EC 2.7.4.13, 2.7.4.12)
   no enzyme is linked to this step in the database
6. ATP + dGDP => ADP + dGTP (EC 2.7.4.6)
   no enzyme is linked to this step in the database

Genes (1): Cucsa.061670

This is the pathway purine deoxyribonucleosides salvage

Identifier: PWY-7224
Pathway class: Metabolic Clusters; Purine Nucleotide Salvage
Evidence in the reference record: experimental

Summary (from the reference record of this pathway):
General Background Deoxyribonucleotides are synthesised de novo at the diphosphate level through reduction of the 2’-hydroxyl group of the corresponding ribonucleotides (see adenosine deoxyribonucleotides de novo biosynthesis II and guanosine deoxyribonucleotides de novo biosynthesis II). This reduction is mediated by the key enzyme ribonucleoside-diphosphate reductase. The de novo synthesis of ribonucleotides is very expensive, and organisms have adapted to salvage potential precursors from their environment. Since nucleotides can not be imported into the cell due to the negative charge of the phosphate groups, salvage is limited to free bases and nucleosides. Salvage is very important for many types of organisms and cells. It has been shown that in quiescent or terminally differentiated mammalian cells, resting in the G0 phase, ribonucleotide reductase is not produced due to a block during transcription and the cells rely on salvage for deoxyribonucleotides for DNA repair [PMID 3044582, 1696835]. Similarly, the salvage pathway is the sole provider of deoxyribonucleotides to be used in DNA repair or mitochondrial DNA replication in G1 cells. The deoxyribonucleosides enter through the cell membrane by facilitated diffusion via a low affinity, high capacity, non-concentrative nucleoside carrier protein with a wide specificity, possessed by almost all animal cells [PMID 3048401]. The next step in the salvage pathway is the phosphorylation of the nucleosides to monophosphates. Once phosphorylation occurs, the nucleotides are trapped intracellularly due to their negative charge. About This Pathway The salvage of purine deoxynucleosides to deoxynucleotides is common, but not universal. For example, the yeast Saccharomyces cerevisiae does not have the enzymes that phosphorylate purine deoxynucleosides to deoxynucleoside monophopsphates, and thus is not able to utilize this salvage pathway. Mammalian cells contain four principal nucleoside kinase salvage enzymes, namely deoxycytidine kinase (DCK, EC 2.7.1.74), thymidine kinases 1 and 2 (TK1 and TK2, EC 2.7.1.21), and deoxyguanosine kinase (DGUOK, EC 2.7.1.113). In addition, adenosine kinase (ADK, EC 2.7.1.20) should also be considered a deoxyribonucleoside salvage enzyme, because it is can phosphorylate 2'-deoxyadenosine, although with much lower efficiency that the other enzymes [PMID 7494863]. The phosphorylation of purine deoxyribonucleosides in mammalian cells is mediated predominantly by two of these enzymes, the cytosolic deoxycytidine kinase (DCK) and the mitochondrial deoxyguanosine kinase (DGUOK). The mitochondrial deoxyguanosine kinase is responsible for phosphorylation of purine deoxyribonucleosides in the mitochondrial matrix. It phosphorylate 2'-deoxyguanosine and 2'-deoxyinosine with high affinity (Km < 25 μM) and 2'-deoxyadenosine with lower affinity (Km > 60 μM) [PMID 6295492]. Despite of its name, deoxycytidine kinase catalyzes the phosphorylation of not only 2'-deoxycytidine but also 2'-deoxyadenosine and 2'-deoxyguanosine [PMID 3030413, 7494863]. The enzyme can utilize either ATP or UTP as phosphoryl donors, and based on comparison of in vitro kinetic data of cytarabine phosphorylation by both compounds it has been suggested that UTP is the in vivo relevant donor [PMID 2021937, 1406603]. While there do not appear to exist dedicated enzymes that catalyze the phosphorylation of deoxyribonucleoside 5'-monophosphates to the diphosphate form, the enzymes that catalyze the phosphorylation of ribonucleoside monophosphates, namely adenylate kinase (EC 2.7.4.3) and guanylate kinase (EC 2.7.4.8), appear to also catalyze the reaction with the deoxynucleotides in all species studied so far [PMID 11008000]. Once the diphosphate forms are generated, they are phosphorylated to the triphosphate forms by the broad-substrate range nucleoside-diphosphate kinase (EC 2.7.4.6) [PMID 1659321, 12009894].
